Pathway: Nucleotide excision repair - Planctopirus ephydatiae
KEGG pathway peh03420
Organism: Planctopirus ephydatiae (Prokaryotes > Bacteria > Planctomycetota > Planctopirus)
The steps and any description are KEGG's general ones. This genome's genes are matched to them by orthology.
Class: Genetic Information Processing > Replication and repair

[Genes]
- mfd (Spb1_02320): Transcription-repair-coupling factor [K03723; EC 5.6.2.4]
- uvrA_1 (Spb1_14660): UvrABC system protein [K03701]
- uvrA_2 (Spb1_34450): UvrABC system protein [K03701]
- uvrA_3 (Spb1_39710): UvrABC system protein [K03701]
- uvrB (Spb1_17620): UvrABC system protein [K03702]
- uvrC (Spb1_06580): UvrABC system protein [K03703]
